FMN biosynthesis in Deinococcus gobiensis I-0

Class: Cofactor biosynthesis. Proteins placed by automatic annotation (unreviewed entries).

Sub-pathway: FMN from riboflavin (ATP route)
Step 1 of 1: riboflavin kinase (EC 2.7.1.26); FAD synthase (EC 2.7.7.2). Genes: DGo_CA1105 (H8GZR3)
  riboflavin + ATP = FMN + ADP + H(+) [RHEA:14357]
  FMN + ATP + H(+) = FAD + diphosphate [RHEA:17237]
